Glutathione metabolism in Sunxiuqinia elliptica

Class: Sulfur metabolism. Proteins placed by automatic annotation (unreviewed entries).

Member: gamma-glutamyltransferase (EC 2.3.2.2); glutathione gamma-glutamate hydrolase (EC 3.4.19.13). Genes: SAMN05216283_11658 (A0A1I2LPD3)
  an N-terminal (5-L-glutamyl)-[peptide] + an alpha-amino acid = 5-L-glutamyl amino acid + an N-terminal L-alpha-aminoacyl-[peptide] [RHEA:23904]
  glutathione + H2O = L-cysteinylglycine + L-glutamate [RHEA:28807]
  an S-substituted glutathione + H2O = an S-substituted L-cysteinylglycine + L-glutamate [RHEA:59468]
